Polypeptide chain elongation in Streptococcus vicugnae

Class: Protein biosynthesis. Proteins placed by automatic annotation (unreviewed entries).

Other members. Genes: efp (E0E04_05185, A0A4R5G4P6)
